Siroheme biosynthesis in Arenibacter troitsensis

Class: Porphyrin-containing compound metabolism. Proteins placed by automatic annotation (unreviewed entries).

Sub-pathway: sirohydrochlorin from precorrin-2
Step 1 of 1: precorrin-2 dehydrogenase (EC 1.3.1.76). Genes: SAMN03080602_00044 (A0A1X7HWT1)
  precorrin-2 + NAD(+) = sirohydrochlorin + NADH + 2 H(+) [RHEA:15613]
